Methane metabolism - Kordiimonas sp. SCSIO 12610
KEGG pathway koz00680
Organism: Kordiimonas sp. SCSIO 12610 (Prokaryotes > Bacteria > Alphaproteobacteria > Kordiimonas)
Derived from the reference map by orthology, which does not show that the pathway is active here.
Class: Metabolism > Energy metabolism

Methane is metabolized principally by methanotrophs and methanogens in the global carbon cycle. Methanotrophs consume methane as the only source of carbon, while methanogens produce methane as a metabolic byproduct. Methylotrophs, which are microorganisms that can obtain energy for growth by oxidizing one-carbon compounds, such as methanol and methane, are situated between methanotrophs and methanogens. Methanogens can obtain energy for growth by converting a limited number of substrates to methane under anaerobic conditions. Three types of methanogenic pathways are known: CO2 to methane, methanol to methane, and acetate to methane. Methanogens use 2-mercaptoethanesulfonate (CoM; coenzyme M) as the terminal methyl carrier in methanogenesis and have four enzymes for CoM biosynthesis. Coenzyme B-Coenzyme M heterodisulfide reductase (Hdr), requiring for the final reaction steps of methanogenic pathway, is divided into two types: cytoplasmic HdrABC in most methanogens and membrane-bound HdrED in Methanosarcina species. In methanotrophs and methyltrophs methane is oxidized to form formaldehyde, which is at the diverging point for further oxidation to CO2 for energy source and assimilation for biosynthesis. There are three pathways that convert formaldehyde to C2 or C3 compounds: serine pathway, ribulose monophosphate pathway, and xylulose monophosphate pathway. The first two pathways are found in prokaryotes and the third is found in yeast. As a special case of methylotrophs, various amines can be used as carbon sources in trimethylamine metabolism.

## Serine biosynthesis, glycerate-3P => serine (module M00020, complete in this genome)
Step 1: 3-Phospho-D-glycerate => 3-Phosphonooxypyruvate. 3-Phospho-D-glycerate + NAD+ <=> 3-Phosphonooxypyruvate + NADH + H+ (R01513, EC 1.1.1.95). Catalysed by D-3-phosphoglycerate dehydrogenase / 2-oxoglutarate reductase: serA (KFF44_06040).
Step 2: 3-Phosphonooxypyruvate => O-Phospho-L-serine. O-Phospho-L-serine + 2-Oxoglutarate <=> 3-Phosphonooxypyruvate + L-Glutamate (R04173, EC 2.6.1.52). Catalysed by phosphoserine aminotransferase: KFF44_06035.
Step 3: O-Phospho-L-serine => L-Serine. O-Phospho-L-serine + H2O <=> L-Serine + Orthophosphate (R00582, EC 3.1.3.3). Catalysed by phosphoserine phosphatase: serB (KFF44_11465).

## Formaldehyde assimilation, serine pathway (module M00346, partly present)
Step 1: Glycine => L-Serine. 5,10-Methylenetetrahydrofolate + Glycine + H2O <=> Tetrahydrofolate + L-Serine (R00945, EC 2.1.2.1). Catalysed by glycine hydroxymethyltransferase: KFF44_09810.
Step 2: L-Serine => Hydroxypyruvate. L-Serine + Glyoxylate <=> Hydroxypyruvate + Glycine (R00588, EC 2.6.1.45). Catalysed by alanine-glyoxylate transaminase / serine-glyoxylate transaminase / serine-pyruvate transaminase: KFF44_05445.
Step 3: Hydroxypyruvate => D-Glycerate. Reaction R01388. No gene is listed for this step.
Step 4: D-Glycerate => 2-Phospho-D-glycerate. D-Glycerate + ATP <=> 2-Phospho-D-glycerate + ADP (R08572, EC 2.7.1.165). Catalysed by glycerate 2-kinase: KFF44_08650.
Step 5: 2-Phospho-D-glycerate <=> Phosphoenolpyruvate. 2-Phospho-D-glycerate <=> Phosphoenolpyruvate + H2O (R00658, EC 4.2.1.11). Catalysed by enolase 1/2/3: eno (KFF44_09265).
Step 6: Phosphoenolpyruvate => Oxaloacetate. Reaction R00345. No gene is listed for this step.
Step 7: Oxaloacetate => (S)-Malate. (S)-Malate + NAD+ <=> Oxaloacetate + NADH + H+ (R00342, EC 1.1.1.37). Catalysed by malate dehydrogenase: mdh (KFF44_14700).
Step 8: (S)-Malate => L-Malyl-CoA. Reaction R01256. No gene is listed for this step.
Step 9: L-Malyl-CoA => Glyoxylate. Reaction R00473. No gene is listed for this step.
Step 10: Glyoxylate => Glycine. Reaction R00588 (KFF44_05445), as in step 2 of module M00346.

## Further reactions
* Acetyl phosphate <=> Acetyl-CoA. Acetyl-CoA + Orthophosphate <=> CoA + Acetyl phosphate (R00230, EC 2.3.1.8). Catalysed by phosphate acetyltransferase: pta (KFF44_12570).
* Acetate <=> Acetyl-CoA. ATP + Acetate + CoA <=> AMP + Diphosphate + Acetyl-CoA (R00235, EC 6.2.1.1). Catalysed by acetyl-CoA synthetase: acs (KFF44_16030).
* (2R)-3-Sulfolactate => 3-Sulfopyruvate. (2R)-3-Sulfolactate + NAD+ <=> 3-Sulfopyruvate + NADH + H+ (R07136, EC 1.1.1.37). Catalysed by malate dehydrogenase: mdh.
* Glycerone phosphate <=> D-Fructose 1,6-bisphosphate. D-Fructose 1,6-bisphosphate <=> Glycerone phosphate + D-Glyceraldehyde 3-phosphate (R01068, EC 4.1.2.13). Catalysed by fructose-bisphosphate aldolase, class II: fbaA (KFF44_14420).
* D-Fructose 1,6-bisphosphate => D-Fructose 6-phosphate. D-Fructose 1,6-bisphosphate + H2O <=> D-Fructose 6-phosphate + Orthophosphate (R00762, EC 3.1.3.11). Catalysed by fructose-1,6-bisphosphatase II / sedoheptulose-1,7-bisphosphatase: glpX (KFF44_10320).
* L-Serine => 5,10-Methylenetetrahydromethanopterin. L-Serine + 5,6,7,8-Tetrahydromethanopterin <=> 5,10-Methylenetetrahydromethanopterin + Glycine + H2O (R09099, EC 2.1.2.1). Catalysed by glycine hydroxymethyltransferase: KFF44_09810.
* 2-Phospho-D-glycerate <=> 3-Phospho-D-glycerate (R01518, EC 5.4.2.12). Catalysed by 2,3-bisphosphoglycerate-independent phosphoglycerate mutase: gpmI (KFF44_02740).
* S-(Hydroxymethyl)glutathione => S-Formylglutathione. S-(Hydroxymethyl)glutathione + NAD+ <=> S-Formylglutathione + NADH + H+ (R06983, EC 1.1.1.284). Catalysed by S-(hydroxymethyl)glutathione dehydrogenase / alcohol dehydrogenase: KFF44_00210.
* S-Formylglutathione => Formate. S-Formylglutathione + H2O <=> Formate + Glutathione (R00527, EC 3.1.2.12). Catalysed by S-formylglutathione hydrolase: fghA (KFF44_00215).

## Compounds on the reference map, across all species
CO2; Pyruvate; Acetyl-CoA; Acetate; Oxaloacetate; Glycine; Glyoxylate; Formate; L-Serine; Formaldehyde; Phosphoenolpyruvate; L-Tyrosine; D-Fructose 6-phosphate; Tetrahydrofolate; Glycerone phosphate; D-Glyceraldehyde 3-phosphate; Methanol; 5,10-Methylenetetrahydrofolate; (S)-Malate; Hydroxypyruvate; Glycerone; 3-Phospho-D-glycerate; D-Ribulose 5-phosphate; Methylamine; Acetyl phosphate; D-Xylulose 5-phosphate; CO; D-Glycerate; 2-Oxoadipate; D-Fructose 1,6-bisphosphate; Tyramine; Dimethylamine; Trimethylamine; Sulfoacetaldehyde; 2-Phospho-D-glycerate; Methanofuran; Coenzyme F420; Formylmethanofuran; O-Phospho-L-serine; S-Formylglutathione; N-Methyl-L-glutamate; Reduced coenzyme F420; Trimethylamine N-oxide; 5,6,7,8-Tetrahydromethanopterin; 5-Formyl-5,6,7,8-tetrahydromethanopterin; Methane; 3-Phosphonooxypyruvate; Coenzyme M; 2-(Methylthio)ethanesulfonate; 5,10-Methenyltetrahydromethanopterin; L-Malyl-CoA; 5,10-Methylenetetrahydromethanopterin; 5-Methyl-5,6,7,8-tetrahydromethanopterin; Coenzyme B; 5-Amino-6-(1-D-ribitylamino)uracil; Coenzyme M 7-mercaptoheptanoylthreonine-phosphate heterodisulfide; 3-Sulfopyruvate; D-arabino-Hex-3-ulose 6-phosphate; (2R)-O-Phospho-3-sulfolactate; (2R)-3-Sulfolactate; S-(Hydroxymethyl)glutathione; (R)-(Homo)2-citrate; 2-Oxopimelate; 2-Oxosuberate; 7-Oxoheptanoic acid; 7-Mercaptoheptanoic acid; 7-Mercaptoheptanoylthreonine; (-)-threo-Iso(homo)2-citrate; (R)-(Homo)3-citrate; (-)-threo-Iso(homo)3-citrate; 5-Methyl-H4SPT; Tetrahydrosarcinapterin; Coenzyme F420-3; Coenzyme F420-1; Coenzyme F420-0; 7,8-Didemethyl-8-hydroxy-5-deazariboflavin; (2S)-Lactyl-2-diphospho-5'-guanosine; (2S)-2-Phospholactate; cis-(Homo)2-aconitate; cis-(Homo)3-aconitate; gamma-Glutamyltyramine; (5-Formylfuran-3-yl)methyl phosphate; [5-(Aminomethyl)furan-3-yl]methyl phosphate; [5-(Aminomethyl)furan-3-yl]methyl diphosphate; (4-{4-[2-(gamma-L-Glutamylamino)ethyl]phenoxymethyl}furan-2-yl)methanamine; 5-Amino-5-(4-hydroxybenzyl)-6-(D-ribitylimino)-5,6-dihydrouracil; Dehydro coenzyme F420-0; Enolpyruvoyl-2-diphospho-5'-guanosine

## Modules complete in this genome
* Serine biosynthesis, glycerate-3P => serine (M00020)

## Related pathways
* Glycolysis / Gluconeogenesis; Pentose phosphate pathway; Glycine, serine and threonine metabolism; Lysine biosynthesis; Glyoxylate and dicarboxylate metabolism; Other carbon fixation pathways; Riboflavin metabolism; Folate biosynthesis; Nitrogen metabolism; Sulfur metabolism
